# Homologous recombination - Jejuibacter calystegiae
KEGG pathway izh03440
Organism: Jejuibacter calystegiae (Prokaryotes > Bacteria > Enterobacteria > Jejuibacter)
Derived from the reference map by orthology, which does not show that the pathway is active here.
Class: Genetic Information Processing > Replication and repair

Homologous recombination (HR) is essential for the accurate repair of DNA double-strand breaks (DSBs), potentially lethal lesions. HR takes place in the late S-G2 phase of the cell cycle and involves the generation of a single-stranded region of DNA, followed by strand invasion, formation of a Holliday junction, DNA synthesis using the intact strand as a template, branch migration and resolution. It is investigated that RecA/Rad51 family proteins play a central role. The breast cancer susceptibility protein Brca2 and the RecQ helicase BLM (Bloom syndrome mutated) are tumor suppressors that maintain genome integrity, at least in part, through HR.

Genes
recJ (FEM41_00730): single-stranded-DNA-specific exonuclease RecJ [K07462; EC 3.1.-.-]
FEM41_07300: single-stranded DNA-binding protein SSB1 [K03111]
recF (FEM41_05695): DNA replication/repair protein RecF [K03629]
recO (FEM41_23715): DNA repair protein RecO [K03584]
recR (FEM41_11235): recombination protein RecR [K06187]
recA (FEM41_24440): recombinase RecA [K03553]
polA (FEM41_05395): DNA polymerase I [K02335; EC 2.7.7.7]
ruvA (FEM41_20390): Holliday junction branch migration protein RuvA [K03550]
ruvB (FEM41_20385): Holliday junction branch migration DNA helicase RuvB [K03551; EC 5.6.2.4]
ruvC (FEM41_20395): crossover junction endodeoxyribonuclease RuvC [K01159; EC 3.1.21.10]
recG (FEM41_05810): ATP-dependent DNA helicase RecG [K03655; EC 5.6.2.4]
recB (FEM41_00440): exodeoxyribonuclease V subunit beta [K03582; EC 3.1.11.5]
recC (FEM41_00450): exodeoxyribonuclease V subunit gamma [K03583; EC 3.1.11.5]
recD (FEM41_00435): exodeoxyribonuclease V subunit alpha [K03581; EC 3.1.11.5]
dnaE (FEM41_10075): DNA polymerase III subunit alpha [K02337; EC 2.7.7.7]
dnaN (FEM41_05690): DNA polymerase III subunit beta [K02338; EC 2.7.7.7]
FEM41_11225: DNA polymerase III subunit gamma/tau [K02343; EC 2.7.7.7]
holA (FEM41_13135): DNA polymerase III subunit delta [K02340; EC 2.7.7.7]
holB (FEM41_15545): DNA polymerase III subunit delta' [K02341; EC 2.7.7.7]
FEM41_00625: 3'-5' exonuclease [K02342; EC 2.7.7.7]
FEM41_01345: 3'-5' exonuclease [K02342; EC 2.7.7.7]
dnaQ (FEM41_10305): DNA polymerase III subunit epsilon [K02342; EC 2.7.7.7]
FEM41_20270: DNA polymerase III subunit theta [K02345; EC 2.7.7.7]
FEM41_02565: DNA polymerase III subunit chi [K02339; EC 2.7.7.7]
FEM41_08995: DNA polymerase III subunit psi [K02344; EC 2.7.7.7]
priA (FEM41_06310): primosomal protein N' [K04066; EC 5.6.2.4]
priB (FEM41_07950): primosomal replication protein N [K02686]
FEM41_11210: primosomal replication protein N'' [K04067]
dnaT (FEM41_08930): primosomal protein DnaT [K02317]
